Organism: Neobacillus piezotolerans. Proteins placed by automatic annotation (unreviewed entries).

Sub-pathway: CO(2) and NH(3) from carbamoyl phosphate
Step 1 of 1: carbamate kinase (EC 2.7.2.2). Genes: arcC (DRW41_18450, A0A3D8GM11), arcC (DRW41_01280, A0A3D8GVP1)
  hydrogencarbonate + NH4(+) + ATP = carbamoyl phosphate + ADP + H2O + H(+) [RHEA:10152]

Pathway: carbamoyl phosphate degradation (metabolic intermediate metabolism) in Neobacillus piezotolerans.
